Fatty acid metabolism in Crocodylus porosus

Class: Lipid metabolism. Proteins placed by automatic annotation (unreviewed entries).

Member: palmitoyl-CoA hydrolase (EC 3.1.2.2). Genes: ACOT11 (A0A7M4FU77)
  hexadecanoyl-CoA + H2O = hexadecanoate + CoA + H(+) [RHEA:16645]
  tetradecanoyl-CoA + H2O = tetradecanoate + CoA + H(+) [RHEA:40119]
  dodecanoyl-CoA + H2O = dodecanoate + CoA + H(+) [RHEA:30135]
  butanoyl-CoA + H2O = butanoate + CoA + H(+) [RHEA:40111]
Member. Genes: ACOT12 (A0A7M4E0L6)
  butanoyl-CoA + H2O = butanoate + CoA + H(+) [RHEA:40111]
Other members. Genes: LOC109318701 (A0A7M4EAC6)
